L-rhamnose metabolism in Limnobaculum parvum

Class: Carbohydrate metabolism. Proteins placed by automatic annotation (unreviewed entries).

Member: L-rhamnose mutarotase (EC 5.1.3.32). Genes: rhaM (HYN51_09125, A0A2Y9TYD7)
  alpha-L-rhamnose = beta-L-rhamnose [RHEA:25584]
